One subsystem of EMBL GEMs Chondromyces crocatus Cm c5, a genome-scale metabolic model of Chondromyces crocatus Cm c5: 5 reactions and 4 genes.
The model file names no subsystems; reactions are grouped by the subsystem or pathway that their identifiers have in BiGG, VMH, KEGG or MetaCyc, so a group may be only a fragment of its pathway.

1. Benzoate CoA ligase, EC 6.2.1.25
   ATP + CoA + 4 H+ + Benzoate -> AMP + Diphosphate + Benzoyl-CoA  (cytosol)
   Genes: WP_050430649.1

2. Benzoylsuccinyl-CoA thiolase
   CoA + 4 H+ + O-Succinylbenzoyl-CoA <-> Succinyl-CoA + Benzoyl-CoA  (cytosol)

3. Succinyl:benzoate CoA transferase
   4 H+ + Succinyl-CoA + Benzoate <-> Succinate + Benzoyl-CoA  (cytosol)

4. 4-hydroxybenzoate--coenzyme A ligase, EC 6.2.1.27
   4-Hydroxybenzoate + ATP + CoA -> AMP + Diphosphate + 4 hydroxybenoyl CoA  (cytosol)
   Genes: WP_050430649.1

5. 4-hydroxybenzoylCoA reducatse
   6 H+ + 4 hydroxybenoyl CoA + Ferredoxin (reduced form 4:2) -> H2O + Benzoyl-CoA + Ferredoxin (oxidized form 4:2)  (cytosol)
   Genes: WP_050434680.1 and WP_050435553.1 and WP_050435554.1

Subsystem: Aromatic Compound degradation